Cellular respiration > oxidative phosphorylation > alternative NAD(P)H dehydrogenase activities
Panicum hallii, MapMan bin assignment (PLAZA 5.0)

Identifier: 2.4.2
Parent bin: Cellular respiration > oxidative phosphorylation
Child terms with annotated genes: Cellular respiration > oxidative phosphorylation > alternative NAD(P)H dehydrogenase activities > type-II NAD(P)H dehydrogenase activities (6); Cellular respiration > oxidative phosphorylation > alternative NAD(P)H dehydrogenase activities > alternative oxidase (AOx) (4); Cellular respiration > oxidative phosphorylation > alternative NAD(P)H dehydrogenase activities > mitochondrial uncoupling protein (PUMP) (2)

Cellular respiration > oxidative phosphorylation > alternative NAD(P)H dehydrogenase activities > type-II NAD(P)H dehydrogenase activities (6):
Pahal.2G411600, Pahal.4G039500, Pahal.4G252400, Pahal.5G104500, Pahal.5G133400, Pahal.6G029100

Cellular respiration > oxidative phosphorylation > alternative NAD(P)H dehydrogenase activities > alternative oxidase (AOx) (4):
- Pahal.1G360600
- Pahal.7G277600
- Pahal.7G277700
- Pahal.7G277800

Cellular respiration > oxidative phosphorylation > alternative NAD(P)H dehydrogenase activities > mitochondrial uncoupling protein (PUMP) (2):
Pahal.8G268500, Pahal.7G002700
